AGORA2 Klebsiella oxytoca ERR2221400: Urea cycle
Organism: Klebsiella oxytoca ERR2221400
7 reactions and 7 genes.
Reactions are grouped by the subsystem they have in other AGORA2 strains.

- Acetyl-CoA + L-glutamate → N-acetyl-L-glutamate(2-) + CoA + H+ in the cytoplasm. N-acetylglutamate synthase (EC 2.3.1.1), encoded by ERR2221400.contigs.RAST.CDS.4288. MetaNetX MNXR30582.
- N(2)-acetyl-L-ornithine + H2O ⇌ Acetate + Ornithine in the cytoplasm. Acetylornithine deacetylase, reversible (EC 3.5.1.14, 3.5.1.16), encoded by ERR2221400.contigs.RAST.CDS.4421 or ERR2221400.contigs.RAST.CDS.1661. MetaNetX MNXR30607.
- Carbamoyl phosphate + Ornithine ⇌ L-citrulline + H+ + phosphate in the cytoplasm. ornithine carbamoyltransferase (EC 2.1.3.3), encoded by ERR2221400.contigs.RAST.CDS.2413. MetaNetX MNXR51003.
- H+ + Ornithine → CO2 + Putrescine in the cytoplasm. Ornithine Decarboxylase (EC 4.1.1.17), encoded by ERR2221400.contigs.RAST.CDS.530. Rhea 22967; KEGG R00670; MetaNetX MNXR102209.
- S-Adenosylmethioninamine + Putrescine → 5-Methylthioadenosine + H+ + Spermidine in the cytoplasm. Spermidine Synthase (EC 2.5.1.16), encoded by ERR2221400.contigs.RAST.CDS.2110. KEGG R01920; MetaNetX MNXR95860.
- 2-acetamido-5-oxopentanoate + NADP+ + phosphate ⇌ N-acetyl-L-gamma-glutamyl phosphate(3-) + H+ + NADPH in the cytoplasm. N-acetyl-g-glutamyl-phosphate reductase (EC 1.2.1.38), encoded by ERR2221400.contigs.RAST.CDS.1662. MetaNetX MNXR571.
- L-Glutamate 5-semialdehyde → 1-Pyrroline-5-carboxylate + H2O + H+ in the cytoplasm. L-Glutamate 5-Semialdehyde Dehydratase (Spontaneous), no gene assigned. Rhea 28237; KEGG R03314; MetaNetX MNXR99897.

Genes: ERR2221400.contigs.RAST.CDS.4288, ERR2221400.contigs.RAST.CDS.4421, ERR2221400.contigs.RAST.CDS.1661, ERR2221400.contigs.RAST.CDS.1662, ERR2221400.contigs.RAST.CDS.2413, ERR2221400.contigs.RAST.CDS.530, ERR2221400.contigs.RAST.CDS.2110